CAPN15
Organism: Homo sapiens

Predicted complexes listed under this subunit:
1. CAPN15, HERPUD1 [hu.MAP, hu.MAP2]
2. CAPN15, LY6G6D, BTN1A1, HERPUD1, RNF139 [hu.MAP3]